MapMan bin: Lipid metabolism > sphingolipid biosynthesis > sphingobase hydroxylase (SBH)
Species: Oryza brachyantha
Database: MapMan bin assignment (PLAZA 5.0)
Identifier: 5.4.4
Parent bin: Lipid metabolism > sphingolipid biosynthesis

Genes assigned to this bin (5):
LOC102699692 LOC102720892 OB01G34470 OB02G39380 OB06G23910
